L-histidine degradation into L-glutamate in Ardeotis kori

Class: Amino-acid degradation. Proteins placed by automatic annotation (unreviewed entries).

Sub-pathway: N-formimidoyl-L-glutamate from L-histidine
Step 1 of 3: histidine ammonia-lyase (EC 4.3.1.3). Genes: Hal (ARDKOR_R11928, A0A7K8KSY2)
  L-histidine = trans-urocanate + NH4(+) [RHEA:21232]
Step 3 of 3: imidazolonepropionase (EC 3.5.2.7). Genes: Amdhd1 (ARDKOR_R03552, A0A7K8KST3)
  4-imidazolone-5-propanoate + H2O = N-formimidoyl-L-glutamate [RHEA:23660]

Not placed at a step:
Other members. Genes: Ftcd (ARDKOR_R10061, A0A7K8LHQ4)
